Chorismate biosynthesis in Marinobacterium iners DSM 11526

Class: Metabolic intermediate biosynthesis. Proteins placed by automatic annotation (unreviewed entries).

Sub-pathway: chorismate from D-erythrose 4-phosphate and phosphoenolpyruvate
Step 1 of 7: 3-deoxy-7-phosphoheptulonate synthase (EC 2.5.1.54). Genes: SAMN02745729_103173 (A0A1H4B4K8)
  D-erythrose 4-phosphate + phosphoenolpyruvate + H2O = 7-phospho-2-dehydro-3-deoxy-D-arabino-heptonate + phosphate [RHEA:14717]
Step 2 of 7: 3-dehydroquinate synthase (EC 4.2.3.4). Genes: aroB (SAMN02745729_112101, A0A1H4FSJ4)
  7-phospho-2-dehydro-3-deoxy-D-arabino-heptonate = 3-dehydroquinate + phosphate [RHEA:21968]
Step 3 of 7: 3-dehydroquinate dehydratase (EC 4.2.1.10). Genes: aroQ (SAMN02745729_10567, A0A1H4CMN3)
  3-dehydroquinate = 3-dehydroshikimate + H2O [RHEA:21096]
Step 4 of 7: shikimate dehydrogenase (NADP(+)) (EC 1.1.1.25). Genes: aroE (SAMN02745729_11562, A0A1H4GEE7)
  shikimate + NADP(+) = 3-dehydroshikimate + NADPH + H(+) [RHEA:17737]
Step 5 of 7: shikimate kinase (EC 2.7.1.71). Genes: aroK (SAMN02745729_112100, A0A1H4FT39)
  shikimate + ATP = 3-phosphoshikimate + ADP + H(+) [RHEA:13121]
Step 6 of 7: 3-phosphoshikimate 1-carboxyvinyltransferase (EC 2.5.1.19). Genes: aroA (SAMN02745729_104199, A0A1H4C6A3), aroA (SAMN02745729_105183, A0A1H4CWV8)
  3-phosphoshikimate + phosphoenolpyruvate = 5-O-(1-carboxyvinyl)-3-phosphoshikimate + phosphate [RHEA:21256]
Step 7 of 7: chorismate synthase (EC 4.2.3.5). Genes: aroC (SAMN02745729_10283, A0A1H3ZLQ1)
  5-O-(1-carboxyvinyl)-3-phosphoshikimate = chorismate + phosphate [RHEA:21020]
